Nicotinate and nicotinamide metabolism - Acidaminococcus intestini
KEGG pathway ain00760
Organism: Acidaminococcus intestini (Prokaryotes > Bacteria > other Bacillota > Acidaminococcus)
Projected from a reference pathway through KEGG orthologs, so not all of it need apply to this organism.
Class: Metabolism > Metabolism of cofactors and vitamins

[Reactions]
* Nicotinate D-ribonucleotide <=> Deamino-NAD+. ATP + Nicotinate D-ribonucleotide <=> Diphosphate + Deamino-NAD+ (R03005, EC 2.7.7.18). Catalysed by nicotinate-nucleotide adenylyltransferase: nadD (Acin_2300).
* Deamino-NAD+ => NAD+. ATP + Deamino-NAD+ + L-Glutamine + H2O <=> AMP + Diphosphate + NAD+ + L-Glutamate (R00257, EC 6.3.5.1). Catalysed by NAD+ synthase (glutamine-hydrolysing): Acin_0755.
* Nicotinate D-ribonucleotide <=> Nicotinate. Nicotinate D-ribonucleotide + Diphosphate + ADP + Orthophosphate <=> Nicotinate + 5-Phospho-alpha-D-ribose 1-diphosphate + ATP + H2O + H+ (R01724, EC 6.3.4.21). Catalysed by nicotinate phosphoribosyltransferase: pncB (Acin_1576).
* Nicotinate D-ribonucleotide => Nicotinate D-ribonucleoside. Nicotinate D-ribonucleotide + H2O <=> Nicotinate D-ribonucleoside + Orthophosphate (R03346, EC 3.1.3.5). Catalysed by 5'-nucleotidase: Acin_1489.
* Deamino-NAD+ => Nicotinate D-ribonucleotide. Deamino-NAD+ + H2O <=> AMP + Nicotinate D-ribonucleotide (R03004, EC 3.6.1.22, 3.6.1.9). Catalysed by NAD+ diphosphatase: nudC (Acin_1434); nucleoside triphosphate diphosphatase: mazG (Acin_0784).
* Nicotinamide => Nicotinate. Nicotinamide + H2O <=> Nicotinate + Ammonia (R01268, EC 3.5.1.19). Catalysed by nicotinamidase/pyrazinamidase: Acin_2043.
* NAD+ => Nicotinamide D-ribonucleotide. NAD+ + H2O <=> AMP + Nicotinamide D-ribonucleotide (R00103, EC 3.6.1.22, 3.6.1.9). Catalysed by NAD+ diphosphatase: nudC; nucleoside triphosphate diphosphatase: mazG.
* Nicotinamide D-ribonucleotide <=> NAD+. ATP + Nicotinamide D-ribonucleotide <=> Diphosphate + NAD+ (R00137, EC 2.7.7.18). Catalysed by nicotinate-nucleotide adenylyltransferase: nadD.
* NAD+ => NADP+. ATP + NAD+ <=> ADP + NADP+ (R00104, EC 2.7.1.23). Catalysed by NAD+ kinase: Acin_1109.
* NAD+ => Nicotinamide. NAD+ + Histone N6-acetyl-L-lysine + H2O <=> Nicotinamide + Histone-L-lysine + O-Acetyl-ADP-ribose + H+ (R10633, EC 2.3.1.286). Catalysed by NAD-dependent protein deacetylase/lipoamidase: npdA (Acin_0229).
* NAD+ => Nicotinamide. NAD+ + Protein N6-acetyl-L-lysine + H2O <=> Nicotinamide + Protein lysine + O-Acetyl-ADP-ribose + H+ (R10634, EC 2.3.1.286). Catalysed by NAD-dependent protein deacetylase/lipoamidase: npdA.
* Nicotinamide D-ribonucleotide => Nicotinamide-beta-riboside. Nicotinamide D-ribonucleotide + H2O <=> Nicotinamide-beta-riboside + Orthophosphate (R02323, EC 3.1.3.5). Catalysed by 5'-nucleotidase: Acin_1489.
